Organism: Capronia coronata CBS 617.96. Proteins placed by automatic annotation (unreviewed entries).

Member: triose-phosphate isomerase (EC 5.3.1.1). Genes: A1O1_08944 (W9XEC2), A1O1_03706 (W9YDI9)
  D-glyceraldehyde 3-phosphate = dihydroxyacetone phosphate [RHEA:18585]
Member: phosphoenolpyruvate carboxykinase (ATP) (EC 4.1.1.49). Genes: A1O1_00424 (W9ZLB6)
  oxaloacetate + ATP = phosphoenolpyruvate + ADP + CO2 [RHEA:18617]
Member: pyruvate carboxylase (EC 6.4.1.1). Genes: A1O1_01345 (W9ZNZ1)
  hydrogencarbonate + pyruvate + ATP = oxaloacetate + ADP + phosphate + H(+) [RHEA:20844]

Pathway: gluconeogenesis (carbohydrate biosynthesis) in Capronia coronata CBS 617.96.
